Lysine biosynthesis in Alteribacillus persepolensis DSM 21632
Subsystem of EMBL GEMs Alteribacillus persepolensis DSM 21632, a genome-scale metabolic model of Alteribacillus persepolensis DSM 21632. It holds 3 reactions and 2 genes.
The model file names no subsystems; reactions are grouped by the subsystem or pathway that their identifiers have in BiGG, VMH, KEGG or MetaCyc, so a group may be only a fragment of its pathway.

reaction | equation | compartment | EC | gene rule | PMID
L-2,3,4,5-tetrahydrodipicolinate N2-acetyltransferase | Acetyl-CoA + H2O + 2,3,4,5-Tetrahydrodipicolinate => Coenzyme A + N-Acetyl-L-2-amino-6-oxopimelate | cytosol | 2.3.1.89 | WP_091275928.1 | -
E N-acetyl-L,L-diaminopimelate aminotransferase | L-Glutamate + N-Acetyl-L-2-amino-6-oxopimelate <=> 2-Oxoglutarate + N6-Acetyl-LL-2,6-diaminoheptanedioate | cytosol | 2.6.1.- | WP_091270160.1 | -
N-acetyl-L,L-diaminopimelate deacetylase | H2O + N6-Acetyl-LL-2,6-diaminoheptanedioate <=> LL-2,6-Diaminoheptanedioate + Acetate | cytosol | 3.5.1.47 | - | -

Genes: WP_091270160.1, WP_091275928.1